206043.3 (emmamglass/ProbioticsAndWomensHealth): Glycine, serine and threonine metabolism
Organism: Actinomyces oricola
21 reactions and 31 genes.
The model file names no subsystems; reactions are grouped by the subsystem or pathway that their identifiers have in BiGG, VMH, KEGG or MetaCyc, so a group may be only a fragment of its pathway.
Gene identifiers with a prefix, such as star:G3545_24405, appear to be sequence matches in KEGG and can belong to other species.

1. Betaine-Aldehyde Dehydrogenase, EC 1.2.1.8
   Betaine aldehyde + H2O + NAD <-> BET + NADH + 2 H+  (cytosol)
   Genes: star:G3545_24405 or lxy:O159_13180 or hdi:HDIA_4710

2. P-Cumic Alcohol:Nadp+ Oxidoreductase, EC 1.2.1.8
   H2O + NADP + Betaine aldehyde <-> NADPH + 2 H+ + BET  (cytosol)
   Genes: star:G3545_24405 or lxy:O159_13180 or hdi:HDIA_4710

3. ATP:L-homoserine O-phosphotransferase, EC 2.7.1.39
   L-Homoserine + ATP -> ADP + H+ + O-Phospho-L-homoserine  (cytosol)
   Genes: ahw:NCTC11636_02492 or hsw:Hsw_PA0101

4. O-Phospho-L-homoserine phospho-lyase (adding water), EC 4.2.3.1, 4.2.99.2
   O-Phospho-L-homoserine + H2O -> Phosphate + L-Threonine  (cytosol)
   Genes: avc:NCTC10951_02305

5. L-serine dehydratase, EC 4.3.1.19
   L-Threonine -> 2-Oxobutyrate + NH3  (cytosol)
   Genes: actz:CWT12_02660

6. L-O-Phosphoserine phosphohydrolase, EC 3.1.3.3
   phosphoserine + H2O -> Phosphate + L-Serine  (cytosol)
   Genes: brr:C1N80_11010 or avc:NCTC10951_00537

7. L-Serine Ammonia-Lyase, EC 4.2.1.13, 4.3.1.17, 4.3.1.19
   L-Serine -> NH3 + Pyruvate  (cytosol)
   Genes: actz:CWT12_02660 or ahw:NCTC11636_01764

8. 5,10-Methylenetetrahydrofolate:glycine hydroxymethyltransferase, EC 2.1.2.1
   L-Serine + Tetrahydrofolate <-> H2O + Glycine + 5-10-Methylenetetrahydrofolate  (cytosol)
   Genes: fnc:HMPREF0946_01282 or actz:CWT12_03225

9. Glycine-Cleavage Complex (Lipoylprotein), Mitochondrial, EC 1.4.4.2
   Lipoylprotein + Glycine + H+ <-> S-Aminomethyldihydrolipoylprotein + CO2  (cytosol)
   Genes: acq:AM609_04390

10. S-Aminomethyldihydrolipoylprotein:(6S)-Tetrahydrofolate Aminomethyltransferase (Ammonia-Forming), EC 2.1.2.10
   Tetrahydrofolate + S-Aminomethyldihydrolipoylprotein <-> Dihydrolipolprotein + NH3 + 5-10-Methylenetetrahydrofolate  (cytosol)
   Genes: ard:AXF14_12710 or halq:Hrr1229_004605

11. dihydrolipoylprotein:NAD+ oxidoreductase, EC 1.8.1.4
   NAD + Dihydrolipolprotein <-> NADH + H+ + Lipoylprotein  (cytosol)
   Genes: avc:NCTC10951_00644 or nbr:O3I_019205

12. Tryptophan Synthase, EC 4.2.1.20
   L-Serine + Indoleglycerol phosphate <-> H2O + L-Tryptophan + Glyceraldehyde3-phosphate  (cytosol)
   Genes: ahw:NCTC11636_00176 or avc:NCTC10951_00486 or acto:C3V41_04265

13. Cdp-Diacylglycerol:L-Serine 3-Phosphatidyltransferase, EC 2.7.8.8
   L-Serine + CDP-diacylglycerol <-> CMP + H+ + ps_BS  (cytosol)
   Genes: avc:NCTC10951_02632

14. Creatine amidinohydrolase, EC 3.5.3.3
   Creatine + H2O -> Sarcosine + Urea  (cytosol)
   Genes: ocd:FHY55_04750

15. Homoserine Dehydrogenase, EC 1.1.1.3
   NAD + L-Homoserine <-> NADH + H+ + L-Aspartate4-semialdehyde  (cytosol)
   Genes: asla:NCTC11923_02421

16. Aspartate-Semialdehyde Dehydrogenase, EC 1.2.1.11
   4-Phospho-L-aspartate + NADPH + H+ <-> L-Aspartate4-semialdehyde + NADP + Phosphate  (cytosol)
   Genes: kci:CKCE_0405 or avc:NCTC10951_02034

17. L-2,4-diaminobutyrate:2-oxoglutarate 4-aminotransferase, EC 2.6.1.-, 2.6.1.76
   L-Glutamate + L-Aspartate4-semialdehyde <-> L-2,4-Diaminobutyrate + 2-Oxoglutarate  (cytosol)
   Genes: mmob:F6R98_00885 or thk:CCZ27_04215 or scu:SCE1572_25070

18. 3Php Transaminase, EC 2.6.1.52
   2-Oxoglutarate + phosphoserine <-> L-Glutamate + 3-Phosphonooxypyruvate  (cytosol)
   Genes: asla:NCTC11923_00514

19. Phosphoglycerate Dehydrogenase, EC 1.1.1.95
   NAD + 3-Phosphoglycerate <-> 3-Phosphonooxypyruvate + NADH + H+  (cytosol)
   Genes: aos:AXE84_05160

20. Homoserine Dehydrogenase, EC 1.1.1.3
   NADP + L-Homoserine <-> NADPH + H+ + L-Aspartate4-semialdehyde  (cytosol)
   Genes: asla:NCTC11923_02421

21. Aspartate Kinase, EC 2.7.2.4
   ATP + L-Aspartate <-> ADP + 4-Phospho-L-aspartate  (cytosol)
   Genes: actc:CHIBA101_0167